Organism: Punica granatum
Source: MapMan bin assignment (PLAZA 5.0)

Genes assigned to this bin (3):
- PGR083G1710
- PGR031G3838
- PGR142G3568

MapMan bin: Chromatin organisation > nucleosome remodeling > SWI/SNF chromatin remodeling complexes > BAF-type modules > component BRD
Identifier: 12.4.1.2.2
Parent bin: Chromatin organisation > nucleosome remodeling > SWI/SNF chromatin remodeling complexes > BAF-type modules
